Organism: Afipia clevelandensis ATCC 49720. Proteins placed by automatic annotation (unreviewed entries).

Other members. Genes: HMPREF9696_00256 (K8PWJ1)

Pathway: hopanoid biosynthesis (secondary metabolite biosynthesis) in Afipia clevelandensis ATCC 49720.
